Toluene degradation - Pectobacterium parmentieri RNS 08-42-1A
KEGG pathway ppar00623
Organism: Pectobacterium parmentieri RNS 08-42-1A (Prokaryotes > Bacteria > Enterobacteria > Pectobacterium)
Derived from the reference map by orthology, which does not show that the pathway is active here.
Class: Metabolism > Xenobiotics biodegradation and metabolism

[Reactions]
3-Chloro-2-methyldienelactone => 3-Chloro-2-methylmaleylacetate. 3-Chloro-2-methyldienelactone + H2O <=> 3-Chloro-2-methylmaleylacetate (R09220, EC 3.1.1.45). Catalysed by carboxymethylenebutenolidase: A8F97_19685.
2-Chloro-5-methyl-cis-dienelactone => 2-Chloro-5-methylmaleylacetate. 2-Chloro-5-methyl-cis-dienelactone + H2O <=> 2-Chloro-5-methylmaleylacetate (R09222, EC 3.1.1.45). Catalysed by carboxymethylenebutenolidase: A8F97_19685.
